One subsystem of 2697503.3 (emmamglass/ProbioticsAndWomensHealth), a genome-scale metabolic model of Virgibacillus doumboii: 3 reactions and 3 genes.
The model file names no subsystems; reactions are grouped by the subsystem or pathway that their identifiers have in BiGG, VMH, KEGG or MetaCyc, so a group may be only a fragment of its pathway.
Identifiers like now:GBF35_11770 are KEGG genes, often of other species, which seem to stand in for this genome's matching genes.

1. (R)-Prunasin beta-D-glucohydrolase, EC 3.2.1.118
   H2O + (R)-Prunasin <-> Mandelonitrile + ALPHA-D-GLUCOSE  (cytosol)
   Genes: now:GBF35_11770 or noa:BKM31_32915

2. amygdalin beta-glucosidase, EC 3.2.1.117
   (R)-Prunasin + ALPHA-D-GLUCOSE <-> (R)-Amygdalin + H2O  (cytosol)
   Genes: now:GBF35_11770 or noa:BKM31_32915

3. (5-Glutamyl)-peptide:amino-acid 5-glutamyltransferase, EC 2.3.2.2
   L-3-Cyanoalanine + L-Glutamate <-> gamma-Glutamyl-beta-cyanoalanine + H2O  (cytosol)
   Genes: roo:G5S37_31785

Genes: now:GBF35_11770, noa:BKM31_32915, roo:G5S37_31785

Subsystem: Cyanoamino acid metabolism